Fatty acid biosynthesis in Qiania dongpingensis
Subsystem of 2763669.3 (emmamglass/ProbioticsAndWomensHealth), a genome-scale metabolic model of Qiania dongpingensis. It holds 35 reactions and 19 genes.
The model file names no subsystems; reactions are grouped by the subsystem or pathway that their identifiers have in BiGG, VMH, KEGG or MetaCyc, so a group may be only a fragment of its pathway.
Gene identifiers with a prefix, such as lfr:LC40_0226, appear to be sequence matches in KEGG and can belong to other species.

reaction | equation | compartment | EC | gene rule | PMID
rxn38011_c: ACCOACr | H2CO3 + ATP + Acetyl-CoA => Malonyl-CoA + ADP + Phosphate + H+ | cytosol | 6.4.1.2 | lfr:LC40_0226 or hyn:F9K07_14630 or bprs:CK3_20770 or byl:A4V09_03530 | -
rxn30156_c: FabD | H+ + Malonyl-CoA + ACP <=> CoA + Malonyl-acyl-carrierprotein- | cytosol | 2.3.1.39, 2.3.1.85, 2.3.1.86 | rto:RTO_10400 | -
rxn38482_c: 3-oxo-hexanoyl-[acyl-carrier protein] synthase | Butyryl-ACP + Malonyl-acyl-carrierprotein- <=> CO2 + 3-Oxohexanoyl-[acp] + ACP | cytosol | 2.3.1.179, 2.3.1.180, 2.3.1.41 | csh:Closa_0035 | -
rxn38484_c: 3-Hydroxyhexanoyl-[Acyl-Carrier Protein] Reductase | NADP + D-3-Hydroxyhexanoyl-[acp] <=> 3-Oxohexanoyl-[acp] + NADPH | cytosol | 1.1.1.100, 2.3.1.85, 2.3.1.86 | mhw:ACT01_01090 or rgn:RGna_16070 or lacy:A4V08_16285 or bpro:PMF13cell1_03899 or bpo:BP951000_0534 or bprs:CK3_19210 or dwd:DSCW_59070 or cbol:CGC65_09745 | -
rxn34727_c: Fatty-Acyl-Acp Hydrolase (N-C8:0) | Octanoyl-ACP + H2O <=> octanoate + ACP + H+ | cytosol | 3.1.2.-, 3.1.2.14 | rto:RTO_14210 | -
rxn34719_c: Fatty-Acyl-Acp Hydrolase (N-C10:0) | Decanoyl-ACP + H2O <=> Decanoate + H+ + ACP | cytosol | 3.1.2.-, 3.1.2.14 | rto:RTO_14210 | -
rxn37968_c: 3.1.2.21-RXN | Dodecanoyl-ACP + H2O <=> ddca + H+ + ACP | cytosol | 3.1.2.14, 3.1.2.21 | rto:RTO_14210 | -
rxn31276_c: 3-oxoacyl-[acyl-carrier-protein] synthase | Myristoyl-ACP + Malonyl-acyl-carrierprotein- <=> CO2 + 3-oxohexadecanoyl-acp + ACP | cytosol | 2.3.1.179, 2.3.1.180, 2.3.1.41 | csh:Closa_0035 | -
rxn31257_c: (3R)-3-Hydroxypalmitoyl-[acyl-carrier-protein]:NADP+ oxidoreductase | NADP + 2 H+ + R-3-hydroxypalmitoyl-acyl-carrierprotein- <=> 3-oxohexadecanoyl-acp + NADPH | cytosol | 1.1.1.100, 2.3.1.85, 2.3.1.86 | mhw:ACT01_01090 or rgn:RGna_16070 or lacy:A4V08_16285 or bpro:PMF13cell1_03899 or bpo:BP951000_0534 or bprs:CK3_19210 or dwd:DSCW_59070 or cbol:CGC65_09745 | -
rxn38486_c: 3-oxo-decanoyl-[acyl-carrier protein] synthase | Octanoyl-ACP + Malonyl-acyl-carrierprotein- <=> CO2 + 3-oxodecanoyl-acp + ACP | cytosol | 2.3.1.179, 2.3.1.180, 2.3.1.41 | csh:Closa_0035 | -
rxn31255_c: (3R)-3-Hydroxydecanoyl-[acyl-carrier-protein]:NADP+ oxidoreductase | NADP + (R)-3-Hydroxydecanoyl-[acyl-carrier protein] <=> 3-oxodecanoyl-acp + NADPH + H+ | cytosol | 1.1.1.100, 2.3.1.85, 2.3.1.86 | mhw:ACT01_01090 or rgn:RGna_16070 or lacy:A4V08_16285 or bpro:PMF13cell1_03899 or bpo:BP951000_0534 or bprs:CK3_19210 or dwd:DSCW_59070 or cbol:CGC65_09745 | -
rxn38490_c: Beta-Ketoacyl-Acp Synthetase | Dodecanoyl-ACP + Malonyl-acyl-carrierprotein- <=> CO2 + 3-oxotetradecanoyl-acp + ACP | cytosol | 2.3.1.179, 2.3.1.180, 2.3.1.41 | csh:Closa_0035 | -
rxn38492_c: 3-Oxo-Meristoyl-[Acyl-Carrier Protein] Reductase | NADP + HMA <=> 3-oxotetradecanoyl-acp + NADPH | cytosol | 1.1.1.100, 2.3.1.85, 2.3.1.86 | mhw:ACT01_01090 or rgn:RGna_16070 or lacy:A4V08_16285 or bpro:PMF13cell1_03899 or bpo:BP951000_0534 or bprs:CK3_19210 or dwd:DSCW_59070 or cbol:CGC65_09745 | -
rxn38485_c: 3-oxo-octanoyl-[acyl-carrier protein] synthase | Hexanoyl-ACP + H+ + Malonyl-acyl-carrierprotein- <=> CO2 + 3-oxooctanoyl-acp + ACP | cytosol | 2.3.1.179, 2.3.1.180, 2.3.1.41 | csh:Closa_0035 | -
rxn31256_c: (3R)-3-Hydroxyoctanoyl-[acyl-carrier-protein]:NADP+ oxidoreductase | NADP + (R)-3-Hydroxyoctanoyl-[acyl-carrier protein] <=> 3-oxooctanoyl-acp + NADPH + H+ | cytosol | 1.1.1.100, 2.3.1.85, 2.3.1.86 | mhw:ACT01_01090 or rgn:RGna_16070 or lacy:A4V08_16285 or bpro:PMF13cell1_03899 or bpo:BP951000_0534 or bprs:CK3_19210 or dwd:DSCW_59070 or cbol:CGC65_09745 | -
rxn37965_c: Acetoacetyl-[Acyl-Carrier Protein] Synthase | Acetyl-ACP + Malonyl-acyl-carrierprotein- <=> CO2 + Acetoacetyl-ACP + ACP | cytosol | 2.3.1.179, 2.3.1.180, 2.3.1.41 | csh:Closa_0035 | -
rxn31254_c: (3R)-3-Hydroxybutanoyl-[acyl-carrier protein]:NADP+ oxidoreductase | NADP + (R)-3-Hydroxybutanoyl-[acyl-carrier protein] <=> Acetoacetyl-ACP + NADPH | cytosol | 1.1.1.100, 2.3.1.85, 2.3.1.86 | mhw:ACT01_01090 or rgn:RGna_16070 or lacy:A4V08_16285 or bpro:PMF13cell1_03899 or bpo:BP951000_0534 or bprs:CK3_19210 or dwd:DSCW_59070 or cbol:CGC65_09745 | -
rxn38487_c: 3-oxo-dodecanoyl-[acyl-carrier protein] synthase | Decanoyl-ACP + Malonyl-acyl-carrierprotein- <=> CO2 + 3-oxododecanoyl-acp + ACP | cytosol | 2.3.1.179, 2.3.1.180, 2.3.1.41 | csh:Closa_0035 | -
rxn38489_c: 3-Oxo-Dodecanoyl-[Acyl-Carrier Protein] Reductase | NADP + D-3-Hydroxydodecanoyl-[acp] <=> 3-oxododecanoyl-acp + NADPH | cytosol | 1.1.1.100, 2.3.1.85, 2.3.1.86 | mhw:ACT01_01090 or rgn:RGna_16070 or lacy:A4V08_16285 or bpro:PMF13cell1_03899 or bpo:BP951000_0534 or bprs:CK3_19210 or dwd:DSCW_59070 or cbol:CGC65_09745 | -
rxn30096_c: 3-Oxoacyl-[Acyl-Carrier-Protein] Synthase Homolog | hexadecanoyl-acp + H+ + Malonyl-acyl-carrierprotein- <=> 3-Oxostearoyl-[acp] + CO2 + ACP | cytosol | 2.3.1.-, 2.3.1.179, 2.3.1.41 | csh:Closa_0035 | -
rxn31323_c: Fatty-Acid Synthase | (R)-3-Hydroxyoctanoyl-[acyl-carrier protein] <=> (2E)-Octenoyl-[acp] + H2O | cytosol | 2.3.1.85, 2.3.1.86, 4.2.1.58 | bprs:CK3_20760 | -
rxn25746_c: Trans Oct-2-Enoyl-[Acp] Reductase | NAD + Octanoyl-ACP <=> NADH + H+ + (2E)-Octenoyl-[acp] | cytosol | 1.3.1.9, 2.3.1.86 | lacy:A4V08_16295 | -
rxn31322_c: Fatty-Acid Synthase | D-3-Hydroxyhexanoyl-[acp] <=> (2E)-Hexenoyl-[acp] + H2O | cytosol | 2.3.1.85, 2.3.1.86, 4.2.1.58 | bprs:CK3_20760 | -
rxn25745_c: Trans Hex-2-Enoyl-[Acp]-Reductase | NAD + Hexanoyl-ACP <=> NADH + H+ + (2E)-Hexenoyl-[acp] | cytosol | 1.3.1.9, 2.3.1.86 | lacy:A4V08_16295 | -
rxn31324_c: Fatty-Acid Synthase | (R)-3-Hydroxydecanoyl-[acyl-carrier protein] <=> (2E)-Decenoyl-[acp] + H2O + H+ | cytosol | 2.3.1.85, 2.3.1.86, 4.2.1.58 | bprs:CK3_20760 | -
rxn31272_c: 2enoyl-acp reductase (c10:0) | NAD + Decanoyl-ACP <=> NADH + 2 H+ + (2E)-Decenoyl-[acp] | cytosol | 1.3.1.9, 2.3.1.86 | lacy:A4V08_16295 | -
rxn31321_c: Crotonoyl-[Acyl-Carrier-Protein] Hydratase | (R)-3-Hydroxybutanoyl-[acyl-carrier protein] <=> But-2-enoyl-[acyl-carrier protein] + H2O | cytosol | 4.2.1.58 | bprs:CK3_20760 | -
rxn31253_c: 2enoyl-acp reductase (c4:0) | NAD + Butyryl-ACP <=> NADH + 2 H+ + But-2-enoyl-[acyl-carrier protein] | cytosol | 1.3.1.9, 2.3.1.86 | lacy:A4V08_16295 | -
rxn31325_c: Fatty-Acid Synthase | D-3-Hydroxydodecanoyl-[acp] <=> (2E)-Dodecenoyl-[acp] + H2O | cytosol | 2.3.1.85, 2.3.1.86, 4.2.1.58 | bprs:CK3_20760 | -
rxn25749_c: Trans Dodec-2-Enoyl-[Acp] Reductase | NAD + Dodecanoyl-ACP <=> NADH + 2 H+ + (2E)-Dodecenoyl-[acp] | cytosol | 1.3.1.9, 2.3.1.86 | lacy:A4V08_16295 | -
rxn31326_c: Fatty-Acid Synthase | HMA <=> (2E)-Tetradecenoyl-[acp] + H2O | cytosol | 2.3.1.85, 2.3.1.86, 4.2.1.59 | bprs:CK3_20760 | -
rxn31275_c: C-acyltransferase(decarboxylating, oxoacyl- and enoyl-reducing) | NAD + Myristoyl-ACP <=> NADH + 2 H+ + (2E)-Tetradecenoyl-[acp] | cytosol | 1.3.1.9, 2.3.1.86 | lacy:A4V08_16295 | -
rxn31327_c: Fatty-Acid Synthase | R-3-hydroxypalmitoyl-acyl-carrierprotein- + 2 H+ <=> (2E)-Hexadecenoyl-[acp] + H2O | cytosol | 2.3.1.85, 2.3.1.86, 4.2.1.61 | bprs:CK3_20760 | -
rxn31277_c: 2enoyl-acp reductase (c16:0) | NAD + hexadecanoyl-acp <=> NADH + H+ + (2E)-Hexadecenoyl-[acp] | cytosol | 1.3.1.9, 2.3.1.86 | lacy:A4V08_16295 | -
rxn37337_c: Acyl-Coenzyme A Ligase | Palmitate + ATP + CoA => PPi + AMP + H+ + Palmitoyl-CoA | cytosol | 6.2.1.3 | bgm:CAL15_20670 or bpro:PMF13cell1_04210 | -

Genes: lfr:LC40_0226, hyn:F9K07_14630, bprs:CK3_20770, byl:A4V09_03530, bprs:CK3_20760, rto:RTO_14210, mhw:ACT01_01090, rgn:RGna_16070, lacy:A4V08_16285, bpro:PMF13cell1_03899, bpo:BP951000_0534, bprs:CK3_19210, dwd:DSCW_59070, cbol:CGC65_09745, csh:Closa_0035, bgm:CAL15_20670, bpro:PMF13cell1_04210, lacy:A4V08_16295, rto:RTO_10400